Organism: Candidatus Pelagibacter IMCC9063, genome GCF_000195085.1 (Alphaproteobacteria); 32 of 33 orthologous groups of one pathway present.

- RplA, Ribosomal protein L1 (COG0081): SAR11G3_RS05815 (WP_013695874.1, 230 aa)
- RplB, Ribosomal protein L2 (COG0090): SAR11G3_RS05755 (WP_013695861.1, 275 aa)
- RplC, Ribosomal protein L3 (COG0087): SAR11G3_RS05770 (WP_013695864.1, 272 aa)
- RplD, Ribosomal protein L4 (COG0088): SAR11G3_RS05765 (WP_013695863.1, 209 aa)
- RplE, Ribosomal protein L5 (COG0094): SAR11G3_RS05710 (WP_013695852.1, 184 aa)
- RplF, Ribosomal protein L6P/L9E (COG0097): SAR11G3_RS05695 (WP_013695849.1, 178 aa)
- RplI, Ribosomal protein L9 (COG0359): SAR11G3_RS04340 (WP_013695569.1, 150 aa)
- RplJ, Ribosomal protein L10 (COG0244): SAR11G3_RS05810 (WP_013695873.1, 170 aa)
- RplK, Ribosomal protein L11 (COG0080): SAR11G3_RS05820 (WP_013695875.1, 141 aa)
- RplL, Ribosomal protein L7/L12 (COG0222): SAR11G3_RS05805 (WP_013695872.1, 123 aa)
- RplM, Ribosomal protein L13 (COG0102): SAR11G3_RS05240 (WP_013695758.1, 152 aa)
- RplN, Ribosomal protein L14 (COG0093): SAR11G3_RS05720 (WP_013695854.1, 122 aa)
- RplO, Ribosomal protein L15 (COG0200): SAR11G3_RS05680 (WP_013695846.1, 152 aa)
- RplP, Ribosomal protein L16/L10AE (COG0197): SAR11G3_RS05735 (WP_013695857.1, 138 aa)
- RplQ, Ribosomal protein L17 (COG0203): SAR11G3_RS05650 (WP_013695840.1, 157 aa)
- RplR, Ribosomal protein L18 (COG0256): SAR11G3_RS05690 (WP_013695848.1, 113 aa)
- RplS, Ribosomal protein L19 (COG0335): SAR11G3_RS02170 (WP_237697297.1, 127 aa)
- RplT, Ribosomal protein L20 (COG0292): SAR11G3_RS02850 (WP_013695250.1, 118 aa)
- RplU, Ribosomal protein L21 (COG0261): SAR11G3_RS02330 (WP_013695140.1, 150 aa)
- RplV, Ribosomal protein L22 (COG0091): SAR11G3_RS05745 (WP_013695859.1, 128 aa)
- RplW, Ribosomal protein L23 (COG0089): SAR11G3_RS05760 (WP_013695862.1, 98 aa)
- RplX, Ribosomal protein L24 (COG0198): SAR11G3_RS05715 (WP_013695853.1, 139 aa)
- RplY, Ribosomal protein L25 (general stress protein Ctc) (COG1825): SAR11G3_RS03365 (WP_013695359.1, 237 aa)
- RpmA, Ribosomal protein L27 (COG0211): SAR11G3_RS02325 (WP_013695139.1, 84 aa)
- RpmB, Ribosomal protein L28 (COG0227): SAR11G3_RS00735 (WP_041862444.1, 93 aa)
- RpmC, Ribosomal protein L29 (COG0255): SAR11G3_RS05730 (WP_013695856.1, 63 aa)
- RpmE, Ribosomal protein L31 (COG0254): SAR11G3_RS06825 (WP_041862421.1, 73 aa)
- RpmF, Ribosomal protein L32 (COG0333): SAR11G3_RS05410 (WP_013695789.1, 59 aa)
- RpmG, Ribosomal protein L33 (COG0267): SAR11G3_RS05225 (WP_013695755.1, 63 aa)
- RpmH, Ribosomal protein L34 (COG0230): SAR11G3_RS02560 (WP_013695189.1, 44 aa)
- RpmI, Ribosomal protein L35 (COG0291): SAR11G3_RS02845 (WP_013695249.1, 68 aa)
- RpmJ, Ribosomal protein L36 (COG0257): SAR11G3_RS00140 (WP_013694668.1, 41 aa)
Not found in this genome: RpmD (COG1841)

Pathway or system: Ribosome 50S subunit.
